A KEGG organism pathway
Organism: Phlebotomus papatasi (Eukaryotes > Animals > Insects > Diptera)
Projected from a reference pathway through KEGG orthologs, so not all of it need apply to this organism.
Only part of this genome's gene assignments is listed here.

Interactions and regulation (reference wiring, genes placed by orthology)
* ds indirectly activates the complex of kibra + Mer.
* ft indirectly activates the complex of kibra + Mer.
* dco indirectly activates the complex of kibra + Mer.
* kibra indirectly activates the complex of sav + hpo.
* Rassf inhibits hpo.
* hpo activates wts and mats by phosphorylation.
* jub inhibits sav and wts.
* ds indirectly activates the complex of kibra + Mer + ex.
* ft indirectly activates the complex of kibra + Mer + ex.
* dco indirectly activates the complex of kibra + Mer + ex.
* kibra indirectly activates the complex of sav + hpo.
* Pak/Pak3 indirectly activates scalloped.

Genes
* Pak (129799139): serine\/threonine-protein kinase Pak [K04409; EC 2.7.11.1]
* Pak3 (129808251): serine\/threonine-protein kinase PAK 1 [K04409; EC 2.7.11.1]
* hpo (129801765): serine\/threonine-protein kinase 3 [K04412]
* mats (129808717): MOB kinase activator 1 [K06685]
* wts (129798496): serine\/threonine-protein kinase Warts [K08791; EC 2.7.11.1]
* dco (129797998): discs overgrown protein kinase [K08960; EC 2.7.11.1]
* scalloped (129808175): transcriptional enhancer factor [K09448]
* Rassf (129798709): Ras association domain-containing protein 2/4 [K09851]
* ds (129806726): protocadherin-16/23 [K16507]
* ft (129807668): protocadherin Fat 4 [K16669]
* jub (129805681): LIM domain-containing protein [K16682]
* ex (129806677): protein expanded [K16683]
* Mer (129798365): merlin [K16684]
* kibra (129800051): protein KIBRA [K16685]
* sav (129799906): scaffold protein salvador [K16686]

The pathway described above: Hippo signaling pathway - multiple species - Phlebotomus papatasi
KEGG pathway ppap04392
Class: Environmental Information Processing > Signal transduction

Hippo signaling pathways control diverse aspects of cell proliferation, survival, and morphogenesis in eukaryotes. The core organization of these networks is conserved over a billion years of evolution, with related forms described in animals and fungi. In Drosophila and mammals, Hippo/MST co-operate with Mats/Mob1 and Salvador/WW45 to activate Warts/LATS, which negatively regulates Yorkie/YAP. Yorkie/YAP interact with Scalloped/TEAD to promote gene transcriptions and control organ size through the balance between cell proliferation and apoptosis. In C. elegans, WTS-1 YAP-1 EGL-44 axis is conserved and regulates thermotolerance and healthy lifespan. In S. cerevisiae, the LATS-related Dbf2 or Dbf20 kinase in complex with Mob1 controls mitotic exit and cytokinesis, and the Hippo/MST family of kinases, STE-20, modulates Tec1, the putative yeast TEAD ortholog.
